Organism: Oryza sativa Kitaake
Source: MapMan bin assignment (PLAZA 5.0)

Genes assigned to this bin (2):
- OsKitaake01g178000
- OsKitaake02g239850

MapMan bin: RNA processing > RNA modification > tRNA methylation > tRNA guanosine-methyltransferase (TRM5)
Identifier: 16.5.7.10
Parent bin: RNA processing > RNA modification > tRNA methylation
